Pathway: Sulfur metabolism - Janibacter alittae
KEGG pathway jai00920
Organism: Janibacter alittae (Prokaryotes > Bacteria > Actinomycetota > Janibacter)
The steps and any description are KEGG's general ones. This genome's genes are matched to them by orthology.
Only part of this genome's gene assignments is listed here.
Class: Metabolism > Energy metabolism

Reactions
  Sulfate <=> Adenylyl sulfate. ATP + Sulfate <=> Diphosphate + Adenylyl sulfate (R00529, EC 2.7.7.4). Catalysed by sulfate adenylyltransferase subunit 1: V1351_04070; sulfate adenylyltransferase subunit 2: cysD (V1351_04065); sulfate adenylyltransferase: cysC (V1351_04060).
  L-Serine => O-Acetyl-L-serine. L-Serine + Acetyl-CoA <=> O-Acetyl-L-serine + CoA (R00586, EC 2.3.1.30). Catalysed by serine O-acetyltransferase: cysE (V1351_13565).
  3'-Phosphoadenylyl sulfate => Adenylyl sulfate. 3'-Phosphoadenylyl sulfate + H2O <=> Adenylyl sulfate + Orthophosphate (R00508, EC 3.1.3.7). Catalysed by 3'(2'), 5'-bisphosphate nucleotidase: V1351_04050.

Modules complete in this genome
  Cysteine biosynthesis, serine => cysteine (M00021)
